# O-Antigen nucleotide sugar biosynthesis - Thermanaerosceptrum fracticalcis
KEGG pathway tfr00541
Organism: Thermanaerosceptrum fracticalcis (Prokaryotes > Bacteria > Clostridia > Thermanaerosceptrum)
Projected from a reference pathway through KEGG orthologs, so not all of it need apply to this organism.
Class: Metabolism > Glycan biosynthesis and metabolism

GDP-D-Rha4N biosynthesis, Fru-6P => GDP-D-Rha4N (module M01006, complete in this genome)
1. D-Fructose 6-phosphate => D-Mannose 6-phosphate. D-Mannose 6-phosphate <=> D-Fructose 6-phosphate (R00772, EC 5.3.1.8). Catalysed by mannose-1-phosphate guanylyltransferase / mannose-6-phosphate isomerase: BR63_12745.
2. D-Mannose 6-phosphate <=> D-Mannose 1-phosphate (R01818, EC 5.4.2.8). Catalysed by mannose-1-phosphate guanylyltransferase / phosphomannomutase: BR63_00915.
3. D-Mannose 1-phosphate <=> GDP-mannose. GTP + D-Mannose 1-phosphate <=> Diphosphate + GDP-mannose (R00885, EC 2.7.7.13). Catalysed by mannose-1-phosphate guanylyltransferase / mannose-6-phosphate isomerase: BR63_12745; mannose-1-phosphate guanylyltransferase / phosphomannomutase: BR63_00915.
4. GDP-mannose => GDP-4-dehydro-6-deoxy-D-mannose. GDP-mannose <=> GDP-4-dehydro-6-deoxy-D-mannose + H2O (R00888, EC 4.2.1.47). Catalysed by GDPmannose 4,6-dehydratase: gmd (BR63_12730).
5. GDP-4-dehydro-6-deoxy-D-mannose => GDP-4-amino-4,6-dideoxy-alpha-D-mannose. GDP-4-amino-4,6-dideoxy-alpha-D-mannose + 2-Oxoglutarate <=> GDP-4-dehydro-6-deoxy-D-mannose + L-Glutamate (R10460, EC 2.6.1.102). Catalysed by perosamine synthetase: BR63_12275.

Further reactions
  UDP-N-acetyl-alpha-D-glucosamine => UDP-N-acetyl-2-amino-2-deoxy-D-glucuronate. UDP-N-acetyl-alpha-D-glucosamine + 2 NAD+ + H2O <=> UDP-N-acetyl-2-amino-2-deoxy-D-glucuronate + 2 NADH + 2 H+ (R00421, EC 1.1.1.136). Catalysed by UDP-N-acetyl-D-glucosamine dehydrogenase: BR63_12300.
  UDP-N-acetyl-2-amino-2-deoxy-D-glucuronate => UDP-2-acetamido-2-deoxy-alpha-D-ribo-hex-3-uluronate. UDP-N-acetyl-2-amino-2-deoxy-D-glucuronate + NAD+ <=> UDP-2-acetamido-2-deoxy-alpha-D-ribo-hex-3-uluronate + NADH + H+ (R10140, EC 1.1.1.335). Catalysed by UDP-N-acetyl-2-amino-2-deoxyglucuronate dehydrogenase: BR63_12295.
  UDP-N,N'-diacetylbacillosamine => 2,4-Diacetamido-2,4,6-trideoxy-D-mannopyranose. UDP-N,N'-diacetylbacillosamine + H2O <=> UDP + 2,4-Diacetamido-2,4,6-trideoxy-D-mannopyranose (R10187, EC 3.2.1.184). Catalysed by GDP/UDP-N,N'-diacetylbacillosamine 2-epimerase (hydrolysing): neuC (BR63_12270).
  GDP-4-dehydro-6-deoxy-D-mannose => GDP-L-fucose. GDP-L-fucose + NADP+ <=> GDP-4-dehydro-6-deoxy-D-mannose + NADPH + H+ (R05692, EC 1.1.1.271). Catalysed by GDP-L-fucose synthase: BR63_12725.
  UDP-N-acetyl-alpha-D-glucosamine <=> UDP-N-acetyl-D-mannosamine (R00420, EC 5.1.3.14). Catalysed by UDP-N-acetylglucosamine 2-epimerase (non-hydrolysing): BR63_12475.
  D-Glucose 1-phosphate <=> UDP-glucose. UTP + D-Glucose 1-phosphate <=> Diphosphate + UDP-glucose (R00289, EC 2.7.7.9). Catalysed by UTP--glucose-1-phosphate uridylyltransferase: galU (BR63_12795).
  N-Acetyl-alpha-D-glucosamine 1-phosphate => UDP-N-acetyl-alpha-D-glucosamine. UTP + N-Acetyl-alpha-D-glucosamine 1-phosphate <=> Diphosphate + UDP-N-acetyl-alpha-D-glucosamine (R00416, EC 2.7.7.23). Catalysed by bifunctional UDP-N-acetylglucosamine pyrophosphorylase / glucosamine-1-phosphate N-acetyltransferase: glmU (BR63_14345).

Modules complete in this genome
  GDP-L-Fuc biosynthesis, GDP-Man => GDP-L-Fuc (M01016)
  GDP-D-Rha4N biosynthesis, Fru-6P => GDP-D-Rha4N (M01006)
